Organism: Nocardia fluminea. Proteins placed by automatic annotation (unreviewed entries).

Sub-pathway: UDP-N-acetyl-alpha-D-glucosamine from N-acetyl-alpha-D-glucosamine 1-phosphate
Step 1 of 1: UDP-N-acetylglucosamine diphosphorylase (EC 2.7.7.23); glucosamine-1-phosphate N-acetyltransferase (EC 2.3.1.157). Genes: glmU (ATK86_4135, A0A2N3VDP8)
  N-acetyl-alpha-D-glucosamine 1-phosphate + UTP + H(+) = UDP-N-acetyl-alpha-D-glucosamine + diphosphate [RHEA:13509]
  alpha-D-glucosamine 1-phosphate + acetyl-CoA = N-acetyl-alpha-D-glucosamine 1-phosphate + CoA + H(+) [RHEA:13725]

Pathway: UDP-N-acetyl-alpha-D-glucosamine biosynthesis (nucleotide-sugar biosynthesis) in Nocardia fluminea.
